Sulfur metabolism - Thermus sp. CCB_US3_UF1
KEGG pathway thc00920
Organism: Thermus sp. CCB_US3_UF1 (Prokaryotes > Bacteria > Deinococcota > Thermus)
The steps and any description are KEGG's general ones. This genome's genes are matched to them by orthology.
Class: Metabolism > Energy metabolism

Reactions:
* Sulfate <=> Adenylyl sulfate. ATP + Sulfate <=> Diphosphate + Adenylyl sulfate (R00529, EC 2.7.7.4). Catalysed by sulfate adenylyltransferase: TCCBUS3UF1_13540.
* 3'-Phosphoadenylyl sulfate => Sulfite. Thioredoxin + 3'-Phosphoadenylyl sulfate <=> Thioredoxin disulfide + Sulfite + Adenosine 3',5'-bisphosphate (R02021, EC 1.8.4.8). Catalysed by phosphoadenosine phosphosulfate reductase: TCCBUS3UF1_13510.
* O-Acetyl-L-serine + Hydrogen sulfide => L-Cysteine. O-Acetyl-L-serine + Hydrogen sulfide <=> L-Cysteine + Acetate (R00897, EC 2.5.1.47). Catalysed by cysteine synthase: TCCBUS3UF1_300.
* Thiosulfate => Sulfate. Thiosulfate + 5 H2O + 8 Ferricytochrome c <=> 2 Sulfate + 8 Ferrocytochrome c + 10 H+ (R10151). Catalysed by L-cysteine S-thiosulfotransferase: TCCBUS3UF1_5930, TCCBUS3UF1_5970; L-cysteine S-thiosulfotransferase: TCCBUS3UF1_5940, TCCBUS3UF1_5960; S-sulfosulfanyl-L-cysteine sulfohydrolase: TCCBUS3UF1_5950; sulfane dehydrogenase subunit SoxC: TCCBUS3UF1_6010; sulfur-oxidizing protein SoxY: TCCBUS3UF1_5910; sulfur-oxidizing protein SoxZ: TCCBUS3UF1_5920; S-disulfanyl-L-cysteine oxidoreductase SoxD: TCCBUS3UF1_6020.
* 3'-Phosphoadenylyl sulfate => Adenylyl sulfate. 3'-Phosphoadenylyl sulfate + H2O <=> Adenylyl sulfate + Orthophosphate (R00508, EC 3.1.3.7). Catalysed by bifunctional oligoribonuclease and PAP phosphatase NrnA: TCCBUS3UF1_18040.
* Sulfite => Sulfate. Sulfite + Oxygen + H2O <=> Sulfate + Hydrogen peroxide (R00533, EC 1.8.3.1). Catalysed by sulfite oxidase: TCCBUS3UF1_6790.
* O-Succinyl-L-homoserine + Hydrogen sulfide => Succinate + L-Homocysteine. O-Succinyl-L-homoserine + Hydrogen sulfide <=> L-Homocysteine + Succinate (R01288, EC 2.5.1.48). Catalysed by cystathionine gamma-synthase: TCCBUS3UF1_6140.
* Hydrogen sulfide => Polysulfide. n Hydrogen sulfide + n Quinone <=> Polysulfide + n Hydroquinone (R10152, EC 1.8.5.4). Catalysed by sulfide:quinone oxidoreductase: TCCBUS3UF1_19680.
* Thiosulfate => Sulfite. Thiosulfate + Cyanide ion <=> Sulfite + Thiocyanate (R01931, EC 2.8.1.1). Catalysed by thiosulfate/3-mercaptopyruvate sulfurtransferase: TCCBUS3UF1_11010, TCCBUS3UF1_3810.
* Thiosulfate <=> Hydrogen sulfide + Sulfite. Thiosulfate + Menaquinol <=> Sulfite + Hydrogen sulfide + Menaquinone (R10149, EC 1.8.5.5). Catalysed by thiosulfate reductase / polysulfide reductase chain A: TCCBUS3UF1_7880.
* Sulfur => Hydrogen sulfide. Hydrogen sulfide + NAD+ <=> Sulfur + NADH + H+ (R10419, EC 1.8.1.18). Catalysed by CoA-dependent NAD(P)H sulfur oxidoreductase: TCCBUS3UF1_19370.
* Sulfur => Hydrogen sulfide. Hydrogen sulfide + NADP+ <=> Sulfur + NADPH + H+ (R10438, EC 1.8.1.18). Catalysed by CoA-dependent NAD(P)H sulfur oxidoreductase: TCCBUS3UF1_19370.
* L-Homoserine => O-Succinyl-L-homoserine. Succinyl-CoA + L-Homoserine <=> CoA + O-Succinyl-L-homoserine (R01777, EC 2.3.1.46). Catalysed by homoserine O-acetyltransferase/O-succinyltransferase: TCCBUS3UF1_11250.

Modules complete in this genome:
* Sulfur oxidation, SOX system, thiosulfate => sulfate (M00595)
* Sulfur reduction, sulfur => sulfide (M00986)
